Pathway: ABC transporters - Candidatus Uabimicrobium amorphum
KEGG pathway uam02010
Organism: Candidatus Uabimicrobium amorphum (Prokaryotes > Bacteria > Planctomycetota > Uabimicrobium)
Genes are placed on KEGG's reference pathway by orthology. The organism may not use every step.
Class: Environmental Information Processing > Membrane transport

The ATP-binding cassette (ABC) transporters form one of the largest known protein families, and are widespread in bacteria, archaea, and eukaryotes. They couple ATP hydrolysis to active transport of a wide variety of substrates such as ions, sugars, lipids, sterols, peptides, proteins, and drugs. The structure of a prokaryotic ABC transporter usually consists of three components; typically two integral membrane proteins each having six transmembrane segments, two peripheral proteins that bind and hydrolyze ATP, and a periplasmic (or lipoprotein) substrate-binding protein. Many of the genes for the three components form operons as in fact observed in many bacterial and archaeal genomes. On the other hand, in a typical eukaryotic ABC transporter, the membrane spanning protein and the ATP-binding protein are fused, forming a multi-domain protein with the membrane-spanning domain (MSD) and the nucleotide-binding domain (NBD).

## Interactions and regulation (reference wiring, genes placed by orthology)
* Key: -> activation, -| inhibition, => induced expression, =| repressed expression, --- binding, -+- dissociation, ..> indirect effect, -/- lost interaction, ... state change.
* Taurine is linked to the complex of UABAM_01660 [tauC] + UABAM_01661 [tauA] (relation type not given)
* Sodium cation is linked to UABAM_04448 [natA] (relation type not given)
* Spermidine/Putrescine is linked to the complex of UABAM_02649 [potA] + UABAM_02650 [potB] + UABAM_02651 [potC] + UABAM_02652 [potD] (relation type not given)
* Fe3+ is linked to the complex of UABAM_02222 [afuC] + UABAM_02223 [afuB]/UABAM_02363 [afuB] + UABAM_06565 [afuA]/UABAM_02224 [afuA] (relation type not given)
* Molybdate is linked to the complex of UABAM_06240 [modC] + UABAM_05712 [modB] + UABAM_05711 [modA] (relation type not given)
* Lipoprotein is linked to UABAM_06611 [lolD] (relation type not given)
* Lipopolysaccharide is linked to the complex of UABAM_01509 [lptB] + UABAM_01597 [lptG]/UABAM_04495 [lptG] (relation type not given)
* Maltose/Maltodextrin is linked to UABAM_01854 [msmX] (relation type not given)
* Betaine/Choline/L-Proline is linked to the complex of UABAM_02982 [opuA] + UABAM_02981 [opuC]/UABAM_04852 [opuC] (relation type not given)
* Galactose oligosaccharide/Cyclomaltodextrin/Maltodextrin is linked to UABAM_01854 [msmX] (relation type not given)
* Melibiose/Raffinose/Isomaltotriose is linked to UABAM_01854 [msmX] (relation type not given)
* Mannitol/D-Sorbitol is linked to UABAM_01854 [msmX] (relation type not given)
* Sucrose/Maltose/alpha,alpha-Trehalose is linked to UABAM_01854 [msmX] (relation type not given)
* Oligopeptide is linked to the complex of UABAM_03658 [oppF] + UABAM_03657 [oppD] + UABAM_03656 [oppC] + UABAM_03655 [oppB] + UABAM_03653 [oppA]/UABAM_03654 [oppA] (relation type not given)
* Cellobiose is linked to UABAM_01854 [msmX] (relation type not given)
* alpha-1,5-L-Arabinobiose/alpha-1,5-L-Arabinotriose/alpha-1,5-L-Arabinotetraose is linked to UABAM_01854 [msmX] (relation type not given)
* Chitobiose is linked to UABAM_01854 [msmX] (relation type not given)
* Phospholipid is linked to the complex of UABAM_05410 [mlaF]/UABAM_06291 [mlaF]/UABAM_00594 [mlaF] + UABAM_05413 [mlaE]/UABAM_06292 [mlaE]/UABAM_00595 [mlaE] + UABAM_05412 [mlaD]/UABAM_06290 [mlaD]/UABAM_01433 [mlaD] (relation type not given)
* D-Glucose/D-Mannose is linked to UABAM_01854 [msmX] (relation type not given)
* Zinc cation is linked to the complex of UABAM_03187 [znuC] + UABAM_03188 [znuB] + UABAM_05866 [znuA]/UABAM_03186 [znuA] (relation type not given)
* Zinc cation/Manganese/Fe2+ is linked to the complex of UABAM_06030 [troB] + UABAM_06028 [troD] + UABAM_06029 [troC] + UABAM_06031 [troA] (relation type not given)
* D-Xylose is linked to the complex of UABAM_02969 [xylG] + UABAM_02970 [xylH] + UABAM_02968 [xylF] (relation type not given)
* AI-2/D-Ribose/D-Xylose is linked to UABAM_04351 [rbsA] (relation type not given)
* Biotin is linked to UABAM_00148 [bioY] (relation type not given)
* Biotin is linked to UABAM_00148 [bioY] (relation type not given)

## Genes
* UABAM_01661: taurine ABC transporter substrate-binding protein [K15551]
* UABAM_01660: ABC transporter permease [K15552]
* UABAM_05711: molybdate ABC transporter substrate-binding protein [K02020]
* UABAM_05712: molybdenum ABC transporter permease subunit [K02018]
* UABAM_06240: ABC transporter ATP-binding protein [K02017; EC 7.3.2.5]
* UABAM_06565: iron transporter [K02012]
* UABAM_02224: iron deficiency-induced protein A [K02012]
* UABAM_02223: ABC transporter permease [K02011]
* UABAM_02363: ABC transporter substrate-binding protein [K02011]
* UABAM_02222: iron(III) ABC transporter ATP-binding protein [K02010; EC 7.2.2.7]
* UABAM_02652: putrescine-binding periplasmic protein [K11069]
* UABAM_02651: spermidine/putrescine ABC transporter permease PotC [K11070]
* UABAM_02650: spermidine/putrescine ABC transporter permease PotB [K11071]
* UABAM_02649: spermidine/putrescine import ATP-binding protein PotA [K11072; EC 7.6.2.11]
* UABAM_02981: ABC transporter permease [K05845]
* UABAM_04852: ABC transporter permease [K05845]
* UABAM_02982: proline/glycine betaine ABC transporter ATP-binding protein [K05847; EC 7.6.2.9]
* UABAM_01854: sugar ABC transporter ATP-binding protein [K10112; EC 7.5.2.-]
* UABAM_05412: hypothetical protein [K02067]
* UABAM_06290: glycerophosphoryl diester phosphodiesterase [K02067]
* UABAM_01433: ABC transporter substrate-binding protein [K02067]
* UABAM_05413: sulfate transporter [K02066]
* UABAM_06292: glycoprotein endopeptidase metalloprotease [K02066]
* UABAM_00595: ABC transporter permease [K02066]
* UABAM_05410: polyamine ABC transporter ATP-binding protein [K02065]
* UABAM_06291: ABC transporter ATP-binding protein [K02065]
* UABAM_00594: ABC transporter ATP-binding protein [K02065]
* UABAM_04351: hypothetical protein [K10441; EC 7.5.2.7]
* UABAM_02968: D-xylose ABC transporter substrate-binding protein [K10543]
* UABAM_02970: xylose ABC transporter permease [K10544]
* UABAM_02969: xylose import ATP-binding protein XylG [K10545; EC 7.5.2.10]
* UABAM_03653: peptide ABC transporter substrate-binding protein [K15580]
* UABAM_03654: peptide ABC transporter substrate-binding protein [K15580]
* UABAM_03655: peptide ABC transporter permease [K15581]
* UABAM_03656: peptide ABC transporter permease [K15582]
* UABAM_03657: ABC transporter ATP-binding protein [K15583]
* UABAM_03658: ABC transporter ATP-binding protein [K10823]
* UABAM_05866: adhesin [K09815]
* UABAM_03186: ABC transporter substrate-binding protein [K09815]
* UABAM_03188: membrane protein [K09816]
* UABAM_03187: ABC transporter ATP-binding protein [K09817; EC 7.2.2.20]
* UABAM_06031: manganese-binding lipoprotein MntA [K11707]
* UABAM_06029: manganese transport system membrane protein MntC [K11708]
* UABAM_06028: manganese ABC transporter permease [K11709]
* UABAM_06030: manganese ABC transporter ATP-binding protein [K11710; EC 7.2.2.5]
* UABAM_00148: BioY family transporter [K03523]
* UABAM_04448: sodium ABC transporter ATP-binding protein [K09697; EC 7.2.2.4]
* UABAM_06611: lipoprotein-releasing system ATP-binding protein LolD [K09810; EC 7.6.2.-]
* UABAM_01597: permease [K11720]
* UABAM_04495: LPS export ABC transporter permease LptG [K11720]
* UABAM_01509: ABC transporter ATP-binding protein [K06861; EC 7.5.2.5]
* UABAM_05912: lipid A export ATP-binding/permease protein MsbA [K11085; EC 7.5.2.6]
* UABAM_01068: lipid A export permease/ATP-binding protein MsbA [K11085; EC 7.5.2.6]
* UABAM_04245: ABC transporter ATP-binding protein [K11085; EC 7.5.2.6]
* UABAM_05889: multidrug ABC transporter ATP-binding protein [K18889]
* UABAM_05890: ABC transporter ATP-binding protein [K18890]
* UABAM_00453: macrolide export ATP-binding/permease protein MacB [K05685; EC 7.6.2.-]
